Glycerol degradation via glycerol kinase pathway in Pseudomonas mangrovi

Class: Polyol metabolism. Proteins placed by automatic annotation (unreviewed entries).

Sub-pathway: sn-glycerol 3-phosphate from glycerol
Step 1 of 1: glycerol kinase (EC 2.7.1.30). Genes: glpK (DBO85_03885, A0A2T5PDM5)
  glycerol + ATP = sn-glycerol 3-phosphate + ADP + H(+) [RHEA:21644]
